Starch and sucrose metabolism in unclassified Lachnospiraceae (metagenomic species pangenome msp_0165)
Subsystem of Gut microbiome atlas model msp_0165, a genome-scale metabolic model of unclassified Lachnospiraceae (metagenomic species pangenome msp_0165). It holds 23 reactions.
The model file names no subsystems; reactions are grouped by the subsystem or pathway that their identifiers have in BiGG, VMH, KEGG or MetaCyc, so a group may be only a fragment of its pathway.

1. beta-D-Glucoside glucohydrolase, EC 3.2.1.21
   H2O + CELB => 2 beta-D-Glucose  (cytosol)

2. 1,4-beta-D-Glucan glucohydrolase, EC 3.2.1.74, 3.2.1.21
   H2O + CELB => 2 D-Glucose  (cytosol)

3. Cellobiose:orthophosphate alpha-D-glucosyltransferase, EC 2.4.1.20
   Phosphate + H+ + CELB <=> D-Glucose + Glucose-1-phosphate  (cytosol)

4. alpha,alpha-Trehalose:orthophosphate beta-D-glucosyltransferase, EC 2.4.1.64
   Phosphate + H+ + TRHL <=> D-Glucose + beta-D-Glucose 1-phosphate  (cytosol)

5. Amylomaltase (maltotriose), EC 2.4.1.25
   Maltose + Amylotriose <=> D-Glucose + Maltotetraose  (cytosol)

6. Amylomaltase (maltotetraose), EC 2.4.1.25
   Maltose + Maltotetraose <=> D-Glucose + Maltopentaose  (cytosol)

7. Amylomaltase (maltopentaose), EC 2.4.1.25
   Maltose + Maltopentaose <=> D-Glucose + Maltohexaose  (cytosol)

8. beta-D-Glucose 1-phosphate 1,6-phosphomutase, EC 5.4.2.6
   beta-D-Glucose 1-phosphate <=> beta-D-Glucose 6-phosphate  (cytosol)

9. Sucrose:orthophosphate alpha-D-glucosyltransferase, EC 2.4.1.7
   Phosphate + H+ + Sucrose <=> D-Fructose + Glucose-1-phosphate  (cytosol)

10. ATP:alpha-D-glucose-1-phosphate adenyltransferase, EC 2.7.7.27
   ATP + Glucose-1-phosphate <=> PPi + ADPglucose  (cytosol)

11. CTP:D-glucose-1-phosphate cytidylyltransferase, EC 2.7.7.33
   CTP + Glucose-1-phosphate <=> PPi + CDP-glucose  (cytosol)

12. 1,4-alpha-D-Glucan:orthophosphate alpha-D-glucosyltransferase, EC 2.4.1.1
   Phosphate + H+ + Starch <=> Glucose-1-phosphate + Amylose  (cytosol)

13. UDP-D-glucuronate carboxy-lyase, EC 4.1.1.35
   H+ + UDPglucuronate <=> CO2 + UDP-xylose  (cytosol)

14. UDPglucuronate 4-epimerase, EC 5.1.3.6
   UDPglucuronate <=> UDPgalacturonate  (cytosol)

15. Sucrose 6-phosphate fructohydrolase, EC 3.2.1.26
   H2O + 6-Phosphosucrose => D-glucose-6-phosphate + D-Fructose  (cytosol)

16. Dextrin 6-alpha-D-glucanohydrolase, EC 3.2.1.33
   H2O + Starch => D-Glucose + Amylose  (cytosol)

17. Cyclomaltodextrin dextrin-hydrolase (decyclizing), EC 3.2.1.54
   H2O + Cyclomaltodextrin => Maltodextrin  (cytosol)

18. D-Glucoside glucohydrolase, EC 3.2.1.21
   H2O + D-Glucoside => D-Glucose + ROH  (cytosol)

19. rxn11965, EC 2.7.1.69
   H+ + TRHL + Protein N-pros-phosphohistidine => Trehalose 6-phosphate + Protein histidine  (cytosol)

20. alpha,alpha-Trehalose-6-phosphate phosphoglucohydrolase, EC 3.2.1.122, 3.2.1.93
   H2O + Trehalose 6-phosphate => D-Glucose + D-glucose-6-phosphate  (cytosol)

21. 1,4-alpha-D-Glucan maltohydrolase, EC 3.2.1.2
   Starch => 4 D-Glucose + Maltose  (cytosol)

22. alpha-D-Glucoside glucohydrolase, EC 3.2.1.20
   H2O + Maltose => 2 D-Glucose  (cytosol)

23. Protein-N(pai)-phosphohistidine:sugar N(pai)-phosphotransferase, EC 2.7.1.69
   H+ + Maltose + Protein N-pros-phosphohistidine => maltose-6-phosphate + Protein histidine  (cytosol)